A KEGG organism pathway
Organism: Perognathus longimembris pacificus (Pacific pocket mouse) (Eukaryotes > Animals > Mammals > Rodents)
Genes are placed on KEGG's reference pathway by orthology. The organism may not use every step.

Interactions and regulation (reference wiring, genes placed by orthology)
- Key: -> activation, -| inhibition, => induced expression, =| repressed expression, --- binding, -+- dissociation, ..> indirect effect, -/- lost interaction, ... state change.
- Acetylcholine -> Chrm3
- Chrm3 -> Gnaq
- Gnaq -> Plcb2 group (Plcb2, Plcb4, Plcb1, Plcb3)
- Plcb2 group -> Diacylglycerol; D-myo-Inositol 1,4,5-trisphosphate
- Diacylglycerol -> Prkca/Prkcb/Prkcg
- D-myo-Inositol 1,4,5-trisphosphate -> Itpr1/Itpr2/Itpr3
- Cck is linked to Cckar (relation type not given)
- Cckar -> Gnaq
- Cckar -> Cd38/Bst1 (indirect effect)
- Cd38/Bst1 -> Cyclic ADP-ribose; Nicotinic acid adenine dinucleotide phosphate
- Cyclic ADP-ribose -> Ryr2
- Nicotinic acid adenine dinucleotide phosphate -> Tpcn2/125345101 [TPCN2]
- Calcium cation ..> Kcnq1
- Calcium cation -> Clca1 group (Clca1, Clca2, Clca4, 125354351 [CLCA3_4]); Kcnma1
- Calcium cation -> Ryr2
- Sct is linked to Sctr (relation type not given)
- Sctr -> 125352423 [GNAS]/125353923 [GNAS]
- 125352423 [GNAS]/125353923 [GNAS] -> Adcy1 group (Adcy1, Adcy2, Adcy3, Adcy4, Adcy5, Adcy6, Adcy7, Adcy8, Adcy9, 125345042 [ADCY4])
- Adcy1 group -> 3',5'-Cyclic AMP
- 3',5'-Cyclic AMP -> Kcnma1; Cftr (indirect effect)

Genes
- 125341073: group 10 secretory phospholipase A2-like [K01047; EC 3.1.1.4]
- Pla2g12b (125346445): group XIIB secretory phospholipase A2-like protein isoform X1 [K01047; EC 3.1.1.4]
- Pla2g1b (125347972): phospholipase A2 [K01047; EC 3.1.1.4]
- Pla2g3 (125349297): group 3 secretory phospholipase A2 [K01047; EC 3.1.1.4]
- Pla2g2a (125354232): phospholipase A2, membrane associated [K01047; EC 3.1.1.4]
- Pla2g5 (125354233): phospholipase A2 group V [K01047; EC 3.1.1.4]
- Pla2g2c (125354234): putative inactive group IIC secretory phospholipase A2 [K01047; EC 3.1.1.4]
- Pla2g2d (125354236): group IID secretory phospholipase A2 [K01047; EC 3.1.1.4]
- Pla2g2e (125355640): group IIE secretory phospholipase A2 [K01047; EC 3.1.1.4]
- Pla2g2f (125355642): group IIF secretory phospholipase A2 [K01047; EC 3.1.1.4]
- Cd38 (125364801): ADP-ribosyl cyclase 1 [K01242; EC 3.2.2.6, 2.4.99.20]
- Cpb1 (125342453): carboxypeptidase B [K01291; EC 3.4.17.2]
- Cpa2 (125347134): carboxypeptidase A2 [K01298; EC 3.4.17.15]
- Cpb2 (125347582): carboxypeptidase B2 [K01300; EC 3.4.17.20]
- 125357871: chymotrypsinogen B2-like [K01310; EC 3.4.21.1]
- 125347237: cationic trypsin-3 [K01312; EC 3.4.21.4]
- 125347238: anionic trypsin-2-like isoform X1 [K01312; EC 3.4.21.4]
- 125347239: anionic trypsin-2 [K01312; EC 3.4.21.4]
- 125347240: anionic trypsin-2-like isoform X1 [K01312; EC 3.4.21.4]
- 125347243: anionic trypsin-2-like [K01312; EC 3.4.21.4]
- 125347244: anionic trypsin-2-like [K01312; EC 3.4.21.4]
- 125347245: serine protease 1-like [K01312; EC 3.4.21.4]
- 125347246: serine protease 1-like [K01312; EC 3.4.21.4]
- 125347247: serine protease 1-like [K01312; EC 3.4.21.4]
- 125347249: anionic trypsin-2-like [K01312; EC 3.4.21.4]
- 125347250: anionic trypsin-2-like [K01312; EC 3.4.21.4]
- 125347251: anionic trypsin-2-like [K01312; EC 3.4.21.4]
- 125347253: anionic trypsin-2-like [K01312; EC 3.4.21.4]
- 125354240: pancreatic endopeptidase E [K01345; EC 3.4.21.70]
- 125354600: pancreatic elastase II [K01346; EC 3.4.21.71]
- Fxyd2 (125349609): sodium/potassium-transporting ATPase subunit gamma [K01538]
- Atp1a3 (125338561): sodium/potassium-transporting ATPase subunit alpha-3 [K01539; EC 7.2.2.13]
- Atp1a1 (125355464): sodium/potassium-transporting ATPase subunit alpha-1 [K01539; EC 7.2.2.13]
- 125359069: sodium/potassium-transporting ATPase subunit alpha-2 [K01539; EC 7.2.2.13]
- Atp1a4 (125360159): sodium/potassium-transporting ATPase subunit alpha-4 [K01539; EC 7.2.2.13]
- Atp1b3 (125342654): sodium/potassium-transporting ATPase subunit beta-3 [K01540]
- 125343057: sodium/potassium-transporting ATPase subunit beta [K01540]
- Atp1b4 (125343594): protein ATP1B4 isoform X1 [K01540]
- Atp1b1 (125360108): sodium/potassium-transporting ATPase subunit beta-1 [K01540]
- Atp1b2 (125366115): sodium/potassium-transporting ATPase subunit beta-2 [K01540]
- Prkca (125366443): LOW QUALITY PROTEIN: protein kinase C alpha type [K02677; EC 2.7.11.13]
- Chrm3 (125367130): LOW QUALITY PROTEIN: muscarinic acetylcholine receptor M3 [K04131]
- Cckar (125364789): cholecystokinin receptor type A [K04194]
- Rap1a (125355399): ras-related protein Rap-1A isoform X1 [K04353]
- 125343037: LOW QUALITY PROTEIN: ras-related C3 botulinum toxin substrate 1-like [K04392]
- Rac1 (125366701): ras-related C3 botulinum toxin substrate 1 isoform X1 [K04392]
- Rhoa (125342586): transforming protein RhoA [K04513]
- 125347858: transforming protein RhoA-like [K04513]
- 125367464: transforming protein RhoA-like [K04513]
- Sctr (125367936): secretin receptor isoform X1 [K04588]
- 125352423: neuroendocrine secretory protein 55-like [K04632]
- 125353923: guanine nucleotide-binding protein G(s) subunit alpha isoforms XLas isoform X1 [K04632]
- Gnaq (125340416): guanine nucleotide-binding protein G(q) subunit alpha [K04634]
- Kcnq1 (125362649): potassium voltage-gated channel subfamily KQT member 1 [K04926]
- Kcnma1 (125346504): calcium-activated potassium channel subunit alpha-1 isoform X1 [K04936]
- Itpr1 (125358763): inositol 1,4,5-trisphosphate receptor type 1 isoform X1 [K04958]
- Itpr2 (125342841): LOW QUALITY PROTEIN: inositol 1,4,5-trisphosphate receptor type 2 [K04959]
- Itpr3 (125352691): inositol 1,4,5-trisphosphate receptor type 3 [K04960]
- Ryr2 (125366778): LOW QUALITY PROTEIN: ryanodine receptor 2 [K04962]
- Trpc1 (125342650): short transient receptor potential channel 1 isoform X1 [K04964]
- Clca1 (125354349): calcium-activated chloride channel regulator 1 [K05027]
- Clca2 (125354348): calcium-activated chloride channel regulator 2 [K05028]
- Clca4 (125354350): calcium-activated chloride channel regulator 4 [K05030]
- 125354351: calcium-activated chloride channel regulator 1-like [K05030]
- Cftr (125345484): cystic fibrosis transmembrane conductance regulator [K05031; EC 5.6.1.6]
- Cck (125342512): cholecystokinin [K05226]
- Sct (125362659): secretin [K05263]
- Slc9a1 (125354778): sodium/hydrogen exchanger 1 [K05742]
- Atp2b3 (125343642): plasma membrane calcium-transporting ATPase 3 isoform X1 [K05850; EC 7.2.2.10]
- Atp2b2 (125358779): plasma membrane calcium-transporting ATPase 2 isoform X1 [K05850; EC 7.2.2.10]
- Atp2b4 (125359435): LOW QUALITY PROTEIN: plasma membrane calcium-transporting ATPase 4 [K05850; EC 7.2.2.10]
- Atp2b1 (125360457): plasma membrane calcium-transporting ATPase 1 isoform X1 [K05850; EC 7.2.2.10]
- Atp2a1 (125340337): P-type Ca2+ transporter type 2A [K05853; EC 7.2.2.10]
- Atp2a2 (125349127): P-type Ca2+ transporter type 2A [K05853; EC 7.2.2.10]
- Atp2a3 (125365398): P-type Ca2+ transporter type 2A [K05853; EC 7.2.2.10]
- Plcb2 (125340765): 1-phosphatidylinositol 4,5-bisphosphate phosphodiesterase beta-2 isoform X1 [K05858; EC 3.1.4.11]
- Plcb4 (125353265): 1-phosphatidylinositol 4,5-bisphosphate phosphodiesterase beta-4 isoform X1 [K05858; EC 3.1.4.11]
- Plcb1 (125353267): 1-phosphatidylinositol 4,5-bisphosphate phosphodiesterase beta-1 isoform X1 [K05858; EC 3.1.4.11]
- Plcb3 (125362680): 1-phosphatidylinositol 4,5-bisphosphate phosphodiesterase beta-3 isoform X1 [K05858; EC 3.1.4.11]
- 125345750: ras-related protein Rap-1b-like [K07836]
- Rap1b (125361483): ras-related protein Rap-1b [K07836]
- Rab3d (125348779): ras-related protein Rab-3D [K07884]
- Rab27b (125364131): ras-related protein Rab-27B [K07886]
- Rab8a (125348964): ras-related protein Rab-8A [K07901]
- Rab11a (125340572): ras-related protein Rab-11A [K07904]
- Adcy1 (125345732): adenylate cyclase type 1 [K08041; EC 4.6.1.1]
- Adcy2 (125367715): adenylate cyclase type 2 [K08042; EC 4.6.1.1]
- Adcy3 (125356676): adenylate cyclase type 3 isoform X1 [K08043; EC 4.6.1.1]
- 125345042: adenylate cyclase 4 [K08044; EC 4.6.1.1]
- Adcy4 (125363469): LOW QUALITY PROTEIN: adenylate cyclase type 4 [K08044; EC 4.6.1.1]
- Adcy5 (125351778): adenylate cyclase type 5 [K08045; EC 4.6.1.1]
- Adcy6 (125365347): adenylate cyclase type 6 isoform X1 [K08046; EC 4.6.1.1]
- Adcy7 (125358478): adenylate cyclase type 7 isoform X1 [K08047; EC 4.6.1.1]
- Adcy8 (125360503): adenylate cyclase type 8 isoform X1 [K08048; EC 4.6.1.1]
- Adcy9 (125340976): adenylate cyclase type 9 isoform X1 [K08049; EC 4.6.1.1]
- Cpa1 (125347138): carboxypeptidase A1 [K08779; EC 3.4.17.1]
- Cpa3 (125342439): carboxypeptidase A3 [K08780; EC 3.4.17.1]
- Ctrl (125358274): chymotrypsin-like protease [K09632; EC 3.4.21.-]
- Slc12a2 (125359988): solute carrier family 12 (sodium/potassium/chloride transporter), member 2 [K10951]
- Cel (125350793): bile salt-activated lipase [K12298; EC 3.1.1.3, 3.1.1.13]
- Slc4a4 (125364933): electrogenic sodium bicarbonate cotransporter 1 [K13575]
- Slc4a2 (125347317): anion exchange protein 2 isoform X1 [K13855]
- 125346017: pancreatic lipase-related protein 1 [K14074; EC 3.1.1.3]
- 125342640: pancreatic lipase-related protein 2 [K14075; EC 3.1.1.3]
- 125345101: two pore channel protein 2-like [K14077]
- Tpcn2 (125361313): two pore channel protein 2 [K14077]
- Slc26a3 (125346881): solute carrier family 26 (chloride anion exchanger), member 3 [K14078]
- Bst1 (125364481): ADP-ribosyl cyclase 2 [K18152; EC 3.2.2.6, 2.4.99.20]
- Ca2 (125360487): carbonic anhydrase 2 [K18245; EC 4.2.1.1]
- Prkcb (125340531): protein kinase C beta type isoform X1 [K19662; EC 2.7.11.13]
- Prkcg (125338673): protein kinase C gamma type [K19663; EC 2.7.11.13]

The pathway described above: Pancreatic secretion - Perognathus longimembris pacificus (Pacific pocket mouse)
KEGG pathway plop04972
Class: Organismal Systems > Digestive system
